Adenosylcobalamin biosynthesis in Humidesulfovibrio mexicanus

Class: Cofactor biosynthesis. Proteins placed by automatic annotation (unreviewed entries).

Sub-pathway: cob(II)yrinate a,c-diamide from sirohydrochlorin (anaerobic route)
Step 6 of 10: cobalt-precorrin-5B (C(1))-methyltransferase (EC 2.1.1.195). Genes: cbiD (SAMN04488503_0877, A0A238YEA6)
  Co-precorrin-5B + S-adenosyl-L-methionine = Co-precorrin-6A + S-adenosyl-L-homocysteine [RHEA:26285]
Step 10 of 10: cobyrinate a,c-diamide synthase (glutamine-hydrolyzing) (EC 6.3.5.11). Genes: cbiA (SAMN04488503_0821, A0A238YAP4), cbiA (SAMN04488503_3210, A0A239CP16)
  cob(II)yrinate + 2 L-glutamine + 2 ATP + 2 H2O = cob(II)yrinate a,c diamide + 2 L-glutamate + 2 ADP + 2 phosphate + 2 H(+) [RHEA:26289]

Sub-pathway: adenosylcobalamin from cob(II)yrinate a,c-diamide
Step 5 of 7: adenosylcobinamide-phosphate guanylyltransferase (EC 2.7.7.62); adenosylcobinamide kinase (EC 2.7.1.156). Genes: SAMN04488503_1061 (A0A238YY89)
  adenosylcob(III)inamide phosphate + GTP + H(+) = adenosylcob(III)inamide-GDP + diphosphate [RHEA:22712]
  adenosylcob(III)inamide + ATP = adenosylcob(III)inamide phosphate + ADP + H(+) [RHEA:15769]
  adenosylcob(III)inamide + GTP = adenosylcob(III)inamide phosphate + GDP + H(+) [RHEA:15765]
Step 7 of 7: adenosylcobinamide-GDP ribazoletransferase (EC 2.7.8.26). Genes: cobS (SAMN04488503_1833, A0A239A689)
  alpha-ribazole 5'-phosphate + adenosylcob(III)inamide-GDP = adenosylcob(III)alamin 5'-phosphate + GMP + H(+) [RHEA:23560]
  alpha-ribazole + adenosylcob(III)inamide-GDP = adenosylcob(III)alamin + GMP + H(+) [RHEA:16049]

Not placed at a step:
Other members. Genes: SAMN04488503_0855 (A0A238YD90), SAMN04488503_0876 (A0A238YDN1), SAMN04488503_0874 (A0A238YE51), SAMN04488503_1195 (A0A238Z3Z2), cobQ (SAMN04488503_1697, A0A238ZZE5), SAMN04488503_2546 (A0A239BFA6), cobD (SAMN04488503_0023, A0A239CY18)
